MapMan bin: Cell cycle organisation > mitosis and meiosis > meiotic recombination > meiotic initiation > homolog pairing factor (ASY1)
Species: Lactuca sativa
Database: MapMan bin assignment (PLAZA 5.0)
Identifier: 13.3.5.1.4
Parent bin: Cell cycle organisation > mitosis and meiosis > meiotic recombination > meiotic initiation

Genes assigned to this bin (2):
- Lsat_1_v5_gn_3_110541
- Lsat_1_v5_gn_8_147680
